(R)-pantothenate biosynthesis in Methylocella tundrae

Class: Cofactor biosynthesis. Proteins placed by automatic annotation (unreviewed entries).

Sub-pathway: (R)-pantoate from 3-methyl-2-oxobutanoate
Step 1 of 2: 3-methyl-2-oxobutanoate hydroxymethyltransferase (EC 2.1.2.11). Genes: panB (MPC4_360010, A0A8B6M939)
  (6R)-5,10-methylene-5,6,7,8-tetrahydrofolate + 3-methyl-2-oxobutanoate + H2O = 2-dehydropantoate + (6S)-5,6,7,8-tetrahydrofolate [RHEA:11824]
Step 2 of 2: 2-dehydropantoate 2-reductase (EC 1.1.1.169). Genes: MPC4_90026 (A0A8B6MCP7)
  (R)-pantoate + NADP(+) = 2-dehydropantoate + NADPH + H(+) [RHEA:16233]

Sub-pathway: beta-alanine from L-aspartate
Step 1 of 1: aspartate 1-decarboxylase (EC 4.1.1.11). Genes: panD (MPC4_30065, A0A4U8YWH6)
  L-aspartate + H(+) = beta-alanine + CO2 [RHEA:19497]

Sub-pathway: (R)-pantothenate from (R)-pantoate and beta-alanine
Step 1 of 1: pantoate--beta-alanine ligase (AMP-forming) (EC 6.3.2.1). Genes: panC (MPC4_20300, A0A8B6M6Z5)
  (R)-pantoate + beta-alanine + ATP = (R)-pantothenate + AMP + diphosphate + H(+) [RHEA:10912]
